AGORA2 Neisseria macacae ATCC 33926: Ubiquinone and other terpenoid-quinone biosynthesis
Organism: Neisseria macacae ATCC 33926
10 reactions and 7 genes.
Reactions are grouped by the subsystem they have in other AGORA2 strains.

1. oxidoreductase, EC 1.14.13.-
   2-Octaprenyl-3-methyl-6-methoxy-1,4-benzoquinone + NADPH + O2 → H2O + NADP+ + 2-Octaprenyl-3-methyl-5-hydroxy-6-methoxy-1,4-benzoquinone  (cytoplasm)
   Genes: 997348.4.2590_16.peg

2. 3-demethylubiquinone-9 3-o-methyltransferase, EC 2.1.1.64
   S-Adenosyl-L-methionine + 2-Octaprenyl-3-methyl-5-hydroxy-6-methoxy-1,4-benzoquinone ⇌ S-Adenosyl-L-homocysteine + Ubiquinone-8  (cytoplasm)
   Genes: 997348.4.2442_11.peg or 997348.4.2442_11.peg

3. S-adenosylmethione:2-demthylmenaquinone methyltransferase (menaquinone 8)
   2-Demethylmenaquinone 8 + S-Adenosyl-L-methionine ⇌ S-Adenosyl-L-homocysteine + H+ + Menaquinone 8  (cytoplasm)
   Genes: 997348.4.1156.peg

4. 2-heptaprenyl-1,4-naphthoquinone methyltransferase (EC 2.1.1.163), EC 2.1.1.-
   S-Adenosyl-L-methionine + Demethylphylloquinone ⇌ S-Adenosyl-L-homocysteine + H+ + phylloquinone  (cytoplasm)
   Genes: g.28897.CDS.1155

5. Chorismate pyruvate lyase, EC 4.1.3.40
   chorismate → 4-hydroxybenzoate + Pyruvate  (cytoplasm)
   Genes: 997348.4.597_1.peg

6. Hydroxybenzoate octaprenyltransferase, EC 2.5.1.39
   4-hydroxybenzoate + all-trans-Octaprenyl diphosphate → 3-Octaprenyl-4-hydroxybenzoate + Diphosphate  (cytoplasm)
   Genes: 997348.4.598_5.peg

7. Octaprenyl-hydroxybenzoate decarboxylase, EC 4.1.1.-
   3-Octaprenyl-4-hydroxybenzoate + H+ → 2-Octaprenylphenol + CO2  (cytoplasm)
   Genes: 997348.4.813_6.peg

8. R04987, EC 1.14.13.-
   2-Octaprenylphenol + H+ + NADPH + O2 → 2-Octaprenyl-6-hydroxyphenol + H2O + NADP+  (cytoplasm)
   Genes: 997348.4.2590_16.peg

9. 2-octaprenyl-6-hydroxyphenol methylase, EC 2.1.1.222, 2.1.1.64
   2-Octaprenyl-6-hydroxyphenol + S-Adenosyl-L-methionine → 2-Octaprenyl-6-methoxyphenol + S-Adenosyl-L-homocysteine + H+  (cytoplasm)
   Genes: 997348.4.2442_11.peg or 997348.4.2442_11.peg

10. 2-octaprenyl-6-methoxyphenol hydroxylase, EC 1.14.13.-
   2-Octaprenyl-6-methoxyphenol + O2 → 2-Octaprenyl-6-methoxy-1,4-benzoquinone + H2O  (cytoplasm)
   Genes: 997348.4.2590_16.peg

Genes: 997348.4.2590_16.peg, 997348.4.1156.peg, 997348.4.597_1.peg, 997348.4.2442_11.peg, 997348.4.598_5.peg, 997348.4.813_6.peg, g.28897.CDS.1155